Pathway: Methane metabolism - Ruminococcus lactaris
KEGG pathway rlr00680
Organism: Ruminococcus lactaris (Prokaryotes > Bacteria > Clostridia > Mediterraneibacter)
Derived from the reference map by orthology, which does not show that the pathway is active here.
Class: Metabolism > Energy metabolism

Methane is metabolized principally by methanotrophs and methanogens in the global carbon cycle. Methanotrophs consume methane as the only source of carbon, while methanogens produce methane as a metabolic byproduct. Methylotrophs, which are microorganisms that can obtain energy for growth by oxidizing one-carbon compounds, such as methanol and methane, are situated between methanotrophs and methanogens. Methanogens can obtain energy for growth by converting a limited number of substrates to methane under anaerobic conditions. Three types of methanogenic pathways are known: CO2 to methane, methanol to methane, and acetate to methane. Methanogens use 2-mercaptoethanesulfonate (CoM; coenzyme M) as the terminal methyl carrier in methanogenesis and have four enzymes for CoM biosynthesis. Coenzyme B-Coenzyme M heterodisulfide reductase (Hdr), requiring for the final reaction steps of methanogenic pathway, is divided into two types: cytoplasmic HdrABC in most methanogens and membrane-bound HdrED in Methanosarcina species. In methanotrophs and methyltrophs methane is oxidized to form formaldehyde, which is at the diverging point for further oxidation to CO2 for energy source and assimilation for biosynthesis. There are three pathways that convert formaldehyde to C2 or C3 compounds: serine pathway, ribulose monophosphate pathway, and xylulose monophosphate pathway. The first two pathways are found in prokaryotes and the third is found in yeast. As a special case of methylotrophs, various amines can be used as carbon sources in trimethylamine metabolism.

Serine biosynthesis, glycerate-3P => serine (module M00020, complete in this genome)
Step 1: 3-Phospho-D-glycerate => 3-Phosphonooxypyruvate. 3-Phospho-D-glycerate + NAD+ <=> 3-Phosphonooxypyruvate + NADH + H+ (R01513, EC 1.1.1.95). Catalysed by D-3-phosphoglycerate dehydrogenase / 2-oxoglutarate reductase: NQ541_05060.
Step 2: 3-Phosphonooxypyruvate => O-Phospho-L-serine. O-Phospho-L-serine + 2-Oxoglutarate <=> 3-Phosphonooxypyruvate + L-Glutamate (R04173, EC 2.6.1.52). Catalysed by phosphoserine aminotransferase: serC (NQ541_05055).
Step 3: O-Phospho-L-serine => L-Serine. O-Phospho-L-serine + H2O <=> L-Serine + Orthophosphate (R00582, EC 3.1.3.3). Catalysed by phosphoserine / homoserine phosphotransferase: thrH (NQ541_11030).

Formaldehyde assimilation, ribulose monophosphate pathway (module M00345, partly present)
Step 1: D-Ribulose 5-phosphate + Formaldehyde => D-arabino-Hex-3-ulose 6-phosphate. Reaction R05338. No gene is listed for this step.
Step 2: D-arabino-Hex-3-ulose 6-phosphate => D-Fructose 6-phosphate. Reaction R05339. No gene is listed for this step.
Step 3: D-Fructose 6-phosphate => D-Fructose 1,6-bisphosphate. ATP + D-Fructose 6-phosphate <=> ADP + D-Fructose 1,6-bisphosphate (R00756, EC 2.7.1.11). Catalysed by 6-phosphofructokinase 1: pfkA (NQ541_10985), pfkA (NQ541_11260); ATP-dependent phosphofructokinase / diphosphate-dependent phosphofructokinase: NQ541_00145, NQ541_03060.
Step 4: D-Fructose 1,6-bisphosphate <=> D-Glyceraldehyde 3-phosphate. D-Fructose 1,6-bisphosphate <=> Glycerone phosphate + D-Glyceraldehyde 3-phosphate (R01068, EC 4.1.2.13). Catalysed by fructose-bisphosphate aldolase, class II: fba (NQ541_01340).

Further reactions
* Glycine => L-Serine. 5,10-Methylenetetrahydrofolate + Glycine + H2O <=> Tetrahydrofolate + L-Serine (R00945, EC 2.1.2.1). Catalysed by glycine hydroxymethyltransferase: NQ541_04395.
* 2-Phospho-D-glycerate <=> Phosphoenolpyruvate. 2-Phospho-D-glycerate <=> Phosphoenolpyruvate + H2O (R00658, EC 4.2.1.11). Catalysed by enolase 1/2/3: eno (NQ541_04255).
* Acetate <=> Acetyl phosphate. ATP + Acetate <=> ADP + Acetyl phosphate (R00315, EC 2.7.2.1). Catalysed by acetate kinase: NQ541_06750.
* Acetyl phosphate <=> Acetyl-CoA. Acetyl-CoA + Orthophosphate <=> CoA + Acetyl phosphate (R00230, EC 2.3.1.8). Catalysed by phosphate acetyltransferase: pta (NQ541_06755).
* L-Serine => 5,10-Methylenetetrahydromethanopterin. L-Serine + 5,6,7,8-Tetrahydromethanopterin <=> 5,10-Methylenetetrahydromethanopterin + Glycine + H2O (R09099, EC 2.1.2.1). Catalysed by glycine hydroxymethyltransferase: NQ541_04395.
* 2-Phospho-D-glycerate <=> 3-Phospho-D-glycerate (R01518, EC 5.4.2.12). Catalysed by 2,3-bisphosphoglycerate-independent phosphoglycerate mutase: gpmI (NQ541_07195).

Modules complete in this genome
* Serine biosynthesis, glycerate-3P => serine (M00020)
